MapMan bin: Protein homeostasis > ubiquitin-proteasome system > ubiquitin-fold protein conjugation > Cullin-based ubiquitylation complexes > CUL3-BTB E3 ubiquitin ligase complexes > BTB/POZ substrate adaptor activities > substrate adaptor (NCL/NCH)
Species: Lotus japonicus
Database: MapMan bin assignment (PLAZA 5.0)
Identifier: 19.2.2.8.2.2.9
Parent bin: Protein homeostasis > ubiquitin-proteasome system > ubiquitin-fold protein conjugation > Cullin-based ubiquitylation complexes > CUL3-BTB E3 ubiquitin ligase complexes > BTB/POZ substrate adaptor activities

Genes assigned to this bin (2):
- Lj2g0023657
- Lj4g0022563
